# Valine, leucine and isoleucine biosynthesis - Pelagibacterium flavum
KEGG pathway pem00290
Organism: Pelagibacterium flavum (Prokaryotes > Bacteria > Alphaproteobacteria > Pelagibacterium)
The steps and any description are KEGG's general ones. This genome's genes are matched to them by orthology.
Class: Metabolism > Amino acid metabolism

## Valine/isoleucine biosynthesis, pyruvate => valine / 2-oxobutanoate => isoleucine (module M00019, complete in this genome)
1) Pyruvate => (S)-2-Acetolactate. (S)-2-Acetolactate + CO2 <=> 2 Pyruvate (R00226, EC 2.2.1.6). Catalysed by acetolactate synthase I/II/III large subunit: OF122_07980, OF122_12215; acetolactate synthase I/III small subunit: ilvN (OF122_07985).
2) (S)-2-Acetolactate <=> 3-Hydroxy-3-methyl-2-oxobutanoic acid (R05071, EC 1.1.1.86). Catalysed by ketol-acid reductoisomerase: ilvC (OF122_08020).
3) 3-Hydroxy-3-methyl-2-oxobutanoic acid <=> (R)-2,3-Dihydroxy-3-methylbutanoate. (R)-2,3-Dihydroxy-3-methylbutanoate + NADP+ <=> 3-Hydroxy-3-methyl-2-oxobutanoic acid + NADPH + H+ (R04440, EC 1.1.1.86). Catalysed by ketol-acid reductoisomerase: ilvC.
Alternative to steps 2-3: (S)-2-Acetolactate => (R)-2,3-Dihydroxy-3-methylbutanoate. (R)-2,3-Dihydroxy-3-methylbutanoate + NADP+ <=> (S)-2-Acetolactate + NADPH + H+ (R04439, EC 1.1.1.86). Catalysed by ketol-acid reductoisomerase: ilvC.
4) (R)-2,3-Dihydroxy-3-methylbutanoate => 3-Methyl-2-oxobutanoic acid. (R)-2,3-Dihydroxy-3-methylbutanoate <=> 3-Methyl-2-oxobutanoic acid + H2O (R04441, EC 4.2.1.9). Catalysed by dihydroxy-acid dehydratase: ilvD (OF122_13980), ilvD (OF122_15125).
5) 3-Methyl-2-oxobutanoic acid => L-Valine. L-Valine + 2-Oxoglutarate <=> 3-Methyl-2-oxobutanoic acid + L-Glutamate (R01214, EC 2.6.1.42). Catalysed by branched-chain amino acid aminotransferase: OF122_06060.
6) New starting compound: 2-Oxobutanoate => (S)-2-Aceto-2-hydroxybutanoate. Pyruvate + 2-Oxobutanoate <=> (S)-2-Aceto-2-hydroxybutanoate + CO2 (R08648, EC 2.2.1.6). Catalysed by acetolactate synthase I/II/III large subunit: OF122_07980, OF122_12215; acetolactate synthase I/III small subunit: ilvN.
7) (S)-2-Aceto-2-hydroxybutanoate <=> (R)-3-Hydroxy-3-methyl-2-oxopentanoate (R05069, EC 1.1.1.86). Catalysed by ketol-acid reductoisomerase: ilvC.
8) (R)-3-Hydroxy-3-methyl-2-oxopentanoate <=> (R)-2,3-Dihydroxy-3-methylpentanoate. (R)-2,3-Dihydroxy-3-methylpentanoate + NADP+ <=> (R)-3-Hydroxy-3-methyl-2-oxopentanoate + NADPH + H+ (R05068, EC 1.1.1.86). Catalysed by ketol-acid reductoisomerase: ilvC.
9) (R)-2,3-Dihydroxy-3-methylpentanoate => (S)-3-Methyl-2-oxopentanoic acid. (R)-2,3-Dihydroxy-3-methylpentanoate <=> (S)-3-Methyl-2-oxopentanoic acid + H2O (R05070, EC 4.2.1.9). Catalysed by dihydroxy-acid dehydratase: ilvD.
10) (S)-3-Methyl-2-oxopentanoic acid => L-Isoleucine. L-Isoleucine + 2-Oxoglutarate <=> (S)-3-Methyl-2-oxopentanoic acid + L-Glutamate (R02199, EC 2.6.1.42). Catalysed by branched-chain amino acid aminotransferase: OF122_06060.

## Leucine biosynthesis, 2-oxoisovalerate => 2-oxoisocaproate (module M00432, complete in this genome)
1) 3-Methyl-2-oxobutanoic acid + Acetyl-CoA => alpha-Isopropylmalate. alpha-Isopropylmalate + CoA <=> Acetyl-CoA + 3-Methyl-2-oxobutanoic acid + H2O (R01213, EC 2.3.3.13). Catalysed by 2-isopropylmalate synthase: OF122_08070, cimA (OF122_14445).
2) alpha-Isopropylmalate <=> (2R,3S)-3-Isopropylmalate. alpha-Isopropylmalate <=> 2-Isopropylmaleate + H2O (R03968, EC 4.2.1.33). Catalysed by 3-isopropylmalate/(R)-2-methylmalate dehydratase large subunit: leuC (OF122_00955); 3-isopropylmalate/(R)-2-methylmalate dehydratase small subunit: leuD (OF122_01100). Then: (2R,3S)-3-Isopropylmalate <=> 2-Isopropylmaleate + H2O (R04001, EC 4.2.1.33). Catalysed by 3-isopropylmalate/(R)-2-methylmalate dehydratase large subunit: leuC; 3-isopropylmalate/(R)-2-methylmalate dehydratase small subunit: leuD.
3) (2R,3S)-3-Isopropylmalate => 4-Methyl-2-oxopentanoate. (2R,3S)-3-Isopropylmalate + NAD+ <=> (2S)-2-Isopropyl-3-oxosuccinate + NADH + H+ (R04426, EC 1.1.1.85). Catalysed by 3-isopropylmalate dehydrogenase: leuB (OF122_01110), OF122_10955. Then: 4-Methyl-2-oxopentanoate + CO2 <=> (2S)-2-Isopropyl-3-oxosuccinate (R01652). Non-enzymatic.

## Isoleucine biosynthesis, pyruvate => 2-oxobutanoate (module M00535, partly present)
1) Pyruvate => (R)-2-Methylmalate. Reaction R07399. No gene is listed for this step.
2) (R)-2-Methylmalate => 2-Methylmaleate. (R)-2-Methylmalate <=> 2-Methylmaleate + H2O (R03896, EC 4.2.1.35). Catalysed by 3-isopropylmalate/(R)-2-methylmalate dehydratase large subunit: leuC; 3-isopropylmalate/(R)-2-methylmalate dehydratase small subunit: leuD.
3) 2-Methylmaleate => D-erythro-3-Methylmalate. 2-Methylmaleate + H2O <=> D-erythro-3-Methylmalate (R03898, EC 4.2.1.35). Catalysed by 3-isopropylmalate/(R)-2-methylmalate dehydratase large subunit: leuC; 3-isopropylmalate/(R)-2-methylmalate dehydratase small subunit: leuD.
4) D-erythro-3-Methylmalate => 2-Oxobutanoate. 2-Oxobutanoate + CO2 + NADH + H+ <=> D-erythro-3-Methylmalate + NAD+ (R00994, EC 1.1.1.85). Catalysed by 3-isopropylmalate dehydrogenase: leuB, OF122_10955.

## Further reactions
L-Threonine => 2-Oxobutanoate. L-Threonine <=> 2-Oxobutanoate + Ammonia (R00996, EC 4.3.1.19). Catalysed by threonine dehydratase: ilvA (OF122_15005), eutB (OF122_17115).
L-Leucine <=> 4-Methyl-2-oxopentanoate. L-Leucine + 2-Oxoglutarate <=> 4-Methyl-2-oxopentanoate + L-Glutamate (R01090, EC 2.6.1.42). Catalysed by branched-chain amino acid aminotransferase: OF122_06060.

## Modules complete in this genome
Valine/isoleucine biosynthesis, pyruvate => valine / 2-oxobutanoate => isoleucine (M00019)
Isoleucine biosynthesis, threonine => 2-oxobutanoate => isoleucine (M00570)
Leucine biosynthesis, 2-oxoisovalerate => 2-oxoisocaproate (M00432)
